# Mannose type O-glycan biosynthesis - Caprimulgus europaeus (Eurasian nightjar)
KEGG pathway ceur00515
Organism: Caprimulgus europaeus (Eurasian nightjar)
The steps and any description are KEGG's general ones. This genome's genes are matched to them by orthology.
Only part of this genome's gene assignments is listed here.
Class: Metabolism > Glycan biosynthesis and metabolism

Reactions
  (Man)1 (Ser/Thr)1 => (GlcNAc)1 (Man)1 (Ser/Thr)1. UDP-N-acetyl-D-glucosamine + G13027 <=> UDP + G13087 (R11407, EC 2.4.1.312). Catalysed by protein O-mannose beta-1,4-N-acetylglucosaminyltransferase: POMGNT2 (306720778).
  (GlcNAc)1 (Man)1 (Ser/Thr)1 => O-mannose core M3. G13087 + UDP-N-acetyl-D-galactosamine <=> O-mannose core M3 + UDP (R12292, EC 2.4.1.313). Catalysed by beta-1,3-N-acetylgalactosaminyltransferase 2: B3GALNT2 (306732477).
  O-mannose core M3 => Phospho-core M3. O-mannose core M3 + ATP <=> Phospho-core M3 + ADP (R12293, EC 2.7.1.183). Catalysed by glycoprotein-mannosyl O6-kinase: POMK (306717955).
  (GalNAc)1 (GlcA)1 (GlcNAc)1 (Man)1 (Rib-ol)2 (Xyl)1 (P)3 (Ser/Thr)1 => (GalNAc)1 (GlcA)1 (GlcNAc)1 (Man)1 (Rib-ol)2 (Xyl)2 (P)3 (Ser/Thr)1. G13096 + UDP-D-xylose <=> G13097 + UDP (R12297, EC 2.4.2.-). Catalysed by glycosyltransferase-like protein LARGE: LARGE1 (306718479), LARGE2 (306722389).
  (GalNAc)1 (GlcA)1 (GlcNAc)1 (Man)1 (Rib-ol)2 (Xyl)2 (P)3 (Ser/Thr)1 => (GalNAc)1 (GlcA)2 (GlcNAc)1 (Man)1 (Rib-ol)2 (Xyl)2 (P)3 (Ser/Thr)1. G13097 + UDP-D-glucuronate <=> G13098 + UDP (R12298, EC 2.4.1.-). Catalysed by glycosyltransferase-like protein LARGE: LARGE1, LARGE2.
  (Man)1 (Ser/Thr)1 => (GlcNAc)1 (Man)1 (Ser/Thr)1. UDP-N-acetyl-D-glucosamine + G13027 <=> UDP + G13026 (R07619, EC 2.4.1.-). Catalysed by beta-1,2-N-acetylglucosaminyltransferase: POMGNT1 (306723670).

Other genes on the map
  ST3GAL3 (306723581): N-acetyllactosaminide alpha-2,3-sialyltransferase (sialyltransferase 6) [K00781; EC 2.4.3.6]
  FUT9 (306732709): 4-galactosyl-N-acetylglucosaminide 3-alpha-L-fucosyltransferase [K03663; EC 2.4.1.152]
  B4GALT1 (306731476): beta-1,4-galactosyltransferase 1 [K07966; EC 2.4.1.22, 2.4.1.90, 2.4.1.38, 2.4.1.-]
  B4GALT2 (306723405): beta-1,4-galactosyltransferase 2 [K07967; EC 2.4.1.22, 2.4.1.90, 2.4.1.38, 2.4.1.-]
  LOC306718773 (306718773): beta-1,4-galactosyltransferase 3 [K07968; EC 2.4.1.90, 2.4.1.38, 2.4.1.-]
  B4GALT3 (306730191): beta-1,4-galactosyltransferase 3 [K07968; EC 2.4.1.90, 2.4.1.38, 2.4.1.-]
  B3GAT2 (306730325): galactosylgalactosylxylosylprotein 3-beta-glucuronosyltransferase 2 [K10157; EC 2.4.1.135]
